One subsystem of EMBL GEMs Duodenibacillus massiliensis Marseille P2968, a genome-scale metabolic model of Duodenibacillus massiliensis Marseille P2968: 14 reactions and 13 genes.
The model file names no subsystems; reactions are grouped by the subsystem or pathway that their identifiers have in BiGG, VMH, KEGG or MetaCyc, so a group may be only a fragment of its pathway.

1. Cytochrome oxidase bd (ubiquinol-8: 2 protons)
   2 H+ [cytosol] + 0.5 O2 [cytosol] + Ubiquinol-8 [cytosol] → H2O [cytosol] + Ubiquinone-8 [cytosol] + 2 H+ [extracellular space]
   Genes: cydB [WP_022372677_1] and NXF97_RS06290 [WP_074008609_1]

2. Cytochrome oxidase bd (ubiquinol-8: 2 protons) (periplasm)
   2 H+ [cytosol] + 0.5 O2 [cytosol] + Ubiquinol-8 [cytosol] → H2O [cytosol] + Ubiquinone-8 [cytosol] + 2 H+ [periplasm]
   Genes: cydB [WP_022372677_1] and NXF97_RS06290 [WP_074008609_1]

3. Hydrogenase (ubiquinone-8: 2 protons)
   2 H+ [cytosol] + H2 [cytosol] + Ubiquinone-8 [cytosol] → Ubiquinol-8 [cytosol] + 2 H+ [extracellular space]
   Genes: WP_022373964.1 and NXF97_RS00155 [WP_022373965_1] and WP_022373966.1

4. Hydrogenase (ubiquinone-8: 2 protons) (periplasm)
   2 H+ [cytosol] + H2 [cytosol] + Ubiquinone-8 [cytosol] → Ubiquinol-8 [cytosol] + 2 H+ [periplasm]
   Genes: WP_022373964.1 and NXF97_RS00155 [WP_022373965_1] and WP_022373966.1

5. NADPH Quinone Reductase (Ubiquinone-8)
   H+ + NADPH + Ubiquinone-8 → NADP+ + Ubiquinol-8  (cytosol)
   Genes: WP_074009966.1

6. Thioredoxin reductase (NADPH), EC 1.8.1.9
   H+ + NADPH + Oxidized thioredoxin → NADP+ + Reduced thioredoxin  (cytosol)
   Genes: NXF97_RS04965 [WP_022372879_1] or WP_022373603.1 or WP_074009127.1 or WP_074009856.1 or (WP_022373603.1 and WP_074009127.1) or (trxA [WP_022374026_1] and WP_074009127.1)

7. Cytochrome oxidase bd (menaquinol-8: 2 protons) (periplasm)
   2 H+ [cytosol] + Menaquinol 8 [cytosol] + 0.5 O2 [cytosol] → H2O [cytosol] + Menaquinone 8 [cytosol] + 2 H+ [periplasm]
   Genes: cydB [WP_022372677_1] and NXF97_RS06290 [WP_074008609_1]

8. Hydrogenase (menaquinone8: 2 protons) (periplasm)
   2 H+ [cytosol] + H2 [cytosol] + Menaquinone 8 [cytosol] → Menaquinol 8 [cytosol] + 2 H+ [periplasm]
   Genes: WP_022373964.1 and NXF97_RS00155 [WP_022373965_1] and WP_022373966.1

9. Trimethylamine N-oxide reductase (menaquinol 8)
   Menaquinol 8 [cytosol] + H+ [extracellular space] + Trimethylamine N-oxide [extracellular space] → Menaquinone 8 [cytosol] + H2O [extracellular space] + Trimethylamine [extracellular space]
   Genes: NXF97_RS05360 [WP_074009657_1] and WP_074009756.1

10. NADPH Quinone Reductase (Menaquinone-8)
   H+ + Menaquinone 8 + NADPH → Menaquinol 8 + NADP+  (cytosol)
   Genes: WP_074009966.1

11. Hydrogenase (Demethylmenaquinone-8: 2 protons), EC 1.18.99.1
   2-Demethylmenaquinone 8 [cytosol] + 2 H+ [cytosol] + H2 [cytosol] → 2-Demethylmenaquinol 8 [cytosol] + 2 H+ [extracellular space]
   Genes: WP_022373964.1 and NXF97_RS00155 [WP_022373965_1] and WP_022373966.1

12. Trimethylamine N-oxide reductase (demethylmenaquinol 8)
   2-Demethylmenaquinol 8 [cytosol] + H+ [extracellular space] + Trimethylamine N-oxide [extracellular space] → 2-Demethylmenaquinone 8 [cytosol] + H2O [extracellular space] + Trimethylamine [extracellular space]
   Genes: NXF97_RS05360 [WP_074009657_1] and WP_074009756.1

13. Hydrogenase (Demethylmenaquinone-8: 2 protons) (periplasm), EC 1.18.99.1
   2-Demethylmenaquinone 8 [cytosol] + 2 H+ [cytosol] + H2 [cytosol] → 2-Demethylmenaquinol 8 [cytosol] + 2 H+ [periplasm]
   Genes: WP_022373964.1 and NXF97_RS00155 [WP_022373965_1] and WP_022373966.1

14. NADPH Quinone Reductase (2-Demethylmenaquinone-8)
   2-Demethylmenaquinone 8 + H+ + NADPH → 2-Demethylmenaquinol 8 + NADP+  (cytosol)
   Genes: WP_074009966.1

Subsystem: Oxidative Phosphorylation